MapMan bin: RNA processing > RNA surveillance > mRNA deadenylation-dependent decay > mRNA helicase (DHH1/DDX6)
Species: Schrenkiella parvula
Database: MapMan bin assignment (PLAZA 5.0)
Identifier: 16.4.2.6
Parent bin: RNA processing > RNA surveillance > mRNA deadenylation-dependent decay

Genes assigned to this bin (3):
- Sp4g27880
- Sp5g02130
- Sp6g00650
